MapMan bin: Chromatin organisation > organelle machinery > plastid nucleoid-associated activities
Species: Fragaria vesca
Database: MapMan bin assignment (PLAZA 5.0)
Identifier: 12.6.2
Parent bin: Chromatin organisation > organelle machinery
Child terms with annotated genes: Chromatin organisation > organelle machinery > plastid nucleoid-associated activities > DNA-binding factor (PEND) (1); Chromatin organisation > organelle machinery > plastid nucleoid-associated activities > regulatory protein (TCP34) (1)

Chromatin organisation > organelle machinery > plastid nucleoid-associated activities > DNA-binding factor (PEND) (1):
- FvH4_7g06800

Chromatin organisation > organelle machinery > plastid nucleoid-associated activities > regulatory protein (TCP34) (1):
- FvH4_4g25530
